Organism: Mus musculus (translated from human by orthology)
Evidence: text mining, prediction, high-throughput screens or automatic expansion of pathway diagrams; not curated as such by hand

Text-mined or predicted regulation:
Tbx3 (T-box transcription factor TBX3) represses transcription of [this gene product] [ExTRI; PMID 23877224]
Transcription factors without a cited paper, each regulates transcription of [this gene product]: Ctcf, E2f1 [PAZAR, DoRothEA confidence D]

Target: Gjc3
Identifier: Q921C1
Protein name: Gap junction gamma-3 protein